A KEGG organism pathway
Organism: Mycobacteroides sp. PCS013
Projected from a reference pathway through KEGG orthologs, so not all of it need apply to this organism.
Only part of this genome's gene assignments is listed here.

## Reactions
- beta-Alanine <=> 3-Oxopropanoate. beta-Alanine + 2-Oxoglutarate <=> 3-Oxopropanoate + L-Glutamate (R00908, EC 2.6.1.19). Catalysed by 4-aminobutyrate aminotransferase / (S)-3-amino-2-methylpropionate transaminase / 5-aminovalerate transaminase: gabT (RHO23_17840).
- L-Aspartate => beta-Alanine. L-Aspartate <=> beta-Alanine + CO2 (R00489, EC 4.1.1.11, 4.1.1.15). Catalysed by aspartate 1-decarboxylase: panD (RHO23_23530); glutamate decarboxylase: RHO23_15170.

Name of this pathway: beta-Alanine metabolism - Mycobacteroides sp. PCS013
KEGG pathway myy00410
Class: Metabolism > Metabolism of other amino acids
